L-phenylalanine biosynthesis in Lentzea guizhouensis

Class: Amino-acid biosynthesis. Proteins placed by automatic annotation (unreviewed entries).

Sub-pathway: phenylpyruvate from prephenate
Step 1 of 1: prephenate dehydratase (EC 4.2.1.51). Genes: BBK82_13885 (A0A1B2HGZ3)
  prephenate + H(+) = 3-phenylpyruvate + CO2 + H2O [RHEA:21648]
